One subsystem of iMM1865 (Mouse-GEM), a genome-scale metabolic model of Mus musculus: 11 reactions and 4 genes.

reaction | equation | compartment | EC | gene rule | PMID
Hypothetical enyme | H2O + Pyridoxamine 5-Phosphate => Orthophosphate + Pyridoxamine | cytoplasm | 3.1.3.74 | Pdxp | -
Pyridoxamine:oxygen oxidoreductase (deaminating) | H2O + Oxygen + Pyridoxamine => Hydrogen Peroxide + Ammonium + Pyridoxal | cytoplasm | 1.4.3.5 | Pnpo | -
Pyridoxal dehydrogenase | H2O + Oxygen + Pyridoxal => Hydrogen Peroxide + 4-Pyridoxate | cytoplasm | 1.2.3.8 | Aox1 | -
Pyridoxal kinase | ATP + Pyridoxal => ADP + H+ + Pyridoxal 5-Phosphate | cytoplasm | 2.7.1.35 | Pdxk | -
Pyridoxal 5-phosphate phosphatase | H2O + Pyridoxal 5-Phosphate => Orthophosphate + Pyridoxal | cytoplasm | 3.1.3.74 | Pdxp | -
Pyridoxamine kinase | ATP + Pyridoxamine => ADP + H+ + Pyridoxamine 5-Phosphate | cytoplasm | 2.7.1.35 | Pdxk | -
Pyridoxamine 5'-phosphate oxidase | H2O + Oxygen + Pyridoxamine 5-Phosphate => Hydrogen Peroxide + Ammonium + Pyridoxal 5-Phosphate | cytoplasm | 1.4.3.5 | Pnpo | -
Pyridoxine 5'-phosphate oxidase | Oxygen + Pyridoxine 5-Phosphate => Hydrogen Peroxide + Pyridoxal 5-Phosphate | cytoplasm | 1.4.3.5 | Pnpo | -
Pyridoxine 5-phosphate phosphatase | H2O + Pyridoxine 5-Phosphate => Orthophosphate + Pyridoxine | cytoplasm | 3.1.3.74 | Pdxp | -
Pyridoxine oxidase | Oxygen + Pyridoxine => Hydrogen Peroxide + Pyridoxal | cytoplasm | 1.1.3.12, 1.4.3.5 | Pnpo | -
Pyridoxine kinase | ATP + Pyridoxine => ADP + H+ + Pyridoxine 5-Phosphate | cytoplasm | 2.7.1.35 | Pdxk | -

Subsystem: Vitamin B6 metabolism